Glycine biosynthesis in Parvularcula bermudensis HTCC2503

Class: Amino-acid biosynthesis. Proteins placed by automatic annotation (unreviewed entries).

Sub-pathway: glycine from L-serine
Step 1 of 1: glycine hydroxymethyltransferase (EC 2.1.2.1). Genes: glyA (PB2503_07157, E0TEC2)
  (6R)-5,10-methylene-5,6,7,8-tetrahydrofolate + glycine + H2O = (6S)-5,6,7,8-tetrahydrofolate + L-serine [RHEA:15481]
